Organism: Lentilactobacillus parabuchneri. Proteins placed by automatic annotation (unreviewed entries).

Sub-pathway: malonyl-CoA from acetyl-CoA
Step 1 of 1: acetyl-CoA carboxytransferase (EC 2.1.3.15). Genes: FAM23169_01709 (A0A1X1FDS7), accD (FAM23169_01708, A0A1X1FE48)
  N(6)-carboxybiotinyl-L-lysyl-[protein] + acetyl-CoA = N(6)-biotinyl-L-lysyl-[protein] + malonyl-CoA [RHEA:54728]

Not placed at a step:
Other members. Genes: FAM23169_01707 (A0A1X1FDM5)

Pathway: malonyl-CoA biosynthesis (lipid metabolism) in Lentilactobacillus parabuchneri.
